Organism: Nymphaea colorata

Inferred computationally, by protein orthology, from the curated rice pathway; names of forms and residue numbers follow that pathway's proteins.

Steps:

Reaction 1: thiosulfate+hydrogen cyanide->sulfite+thiocyanate
Equation: HCN + thiosulfate -> H2SO3 + thiocyanate
Takes place in: cytosol
Enzyme or catalyst: NC11G0016400, thiosulfate-cyanide sulfurtransferase activity (EC 2.8.1.1)
Where:
  HCN = hydrogen cyanide
  H2SO3 = sulfurous acid

Members (1): NC11G0016400

These steps make up the pathway: Thiosulfate disproportionation III (rhodanese)
Plant Reactome R-NCO-1119581; GO: sulfur compound metabolic process (GO:0006790)

Part of: Inorganic nutrients metabolism